Ethanolamine degradation in Candidatus Phaeomarinibacter ectocarpi

Class: Amine and polyamine degradation. Proteins placed by automatic annotation (unreviewed entries).

Member: ethanolamine ammonia-lyase (EC 4.3.1.7). Genes: eutB (BN1012_Phect408, X5MBY1), eutC (BN1012_Phect407, X5MLQ6)
  ethanolamine = acetaldehyde + NH4(+) [RHEA:15313]
